L-methionine biosynthesis via salvage pathway in Taishania pollutisoli

Class: Amino-acid biosynthesis. Proteins placed by automatic annotation (unreviewed entries).

Sub-pathway: L-methionine from S-methyl-5-thio-alpha-D-ribose 1-phosphate
Step 1 of 6: S-methyl-5-thioribose-1-phosphate isomerase (EC 5.3.1.23). Genes: mtnA (H9Y05_07110, A0A8J6TSI1)
  5-(methylsulfanyl)-alpha-D-ribose 1-phosphate = 5-(methylsulfanyl)-D-ribulose 1-phosphate [RHEA:19989]
Step 2 of 6: methylthioribulose 1-phosphate dehydratase (EC 4.2.1.109). Genes: mtnB (H9Y05_14940, A0A8J6PLB7)
  5-(methylsulfanyl)-D-ribulose 1-phosphate = 5-methylsulfanyl-2,3-dioxopentyl phosphate + H2O [RHEA:15549]
Step 3 of 6: acireductone synthase (EC 3.1.3.77). Genes: mtnC (H9Y05_14935, A0A8J6PG69)
  5-methylsulfanyl-2,3-dioxopentyl phosphate + H2O = 1,2-dihydroxy-5-(methylsulfanyl)pent-1-en-3-one + phosphate [RHEA:21700]
